Organism: Quercus lobata
Source: MapMan bin assignment (PLAZA 5.0)

Genes assigned to this bin (13):
- QL05p068698
- QL05p069069
- RAB11C (RAB GTPase 11C)
- RABA3 (RAB GTPase homolog A3)
- LOC115995473 (ras-related protein Rab11D)
- QL10p028241
- RABA1I (RAB GTPase homolog A1I)
- LOC115960506 (ras-related protein RABA5b-like)
- QL10p028361
- RABA2D (RAB GTPase homolog A2D)
- LOC115955059 (ras-related protein Rab11C-like)
- LOC115985548 (ras-related protein RGP1-like)
- LOC115956105 (ras-related protein Rab11D-like)

MapMan bin: Vesicle trafficking > post-Golgi trafficking > vesicle tethering > RAB-GTPase activities > A-class RAB GTPase
Identifier: 22.3.4.1.1
Parent bin: Vesicle trafficking > post-Golgi trafficking > vesicle tethering > RAB-GTPase activities
